# RNA biosynthesis > DNA-dependent RNA polymerase (Pol) complexes > Pol V catalytic components

Organism: Gossypium hirsutum
Source: MapMan bin assignment (PLAZA 5.0)

RNA biosynthesis > DNA-dependent RNA polymerase (Pol) complexes > Pol V catalytic components > subunit 1 (2):
Gohir.A06G175400 Gohir.D06G185200

RNA biosynthesis > DNA-dependent RNA polymerase (Pol) complexes > Pol V catalytic components > subunit 2 (2):
Gohir.A07G032700, Gohir.D07G036000

Identifier: 15.1.5
Parent bin: RNA biosynthesis > DNA-dependent RNA polymerase (Pol) complexes
Child terms with annotated genes: RNA biosynthesis > DNA-dependent RNA polymerase (Pol) complexes > Pol V catalytic components > subunit 1 (2); RNA biosynthesis > DNA-dependent RNA polymerase (Pol) complexes > Pol V catalytic components > subunit 2 (2)
